One subsystem of EMBL GEMs Luteimonas mephitis DSM 12574, a genome-scale metabolic model of Luteimonas mephitis DSM 12574: 107 reactions and 30 genes.
The model file names no subsystems; reactions are grouped by the subsystem or pathway that their identifiers have in BiGG, VMH, KEGG or MetaCyc, so a group may be only a fragment of its pathway.

1. 1,2 diacylglycerol transport via flipping (periplasm to cytoplasm, n-C16:1)
   1,2-Diacyl-sn-glycerol (dihexadec-9-enoyl, n-C16:1) [periplasm] -> 1,2-Diacyl-sn-glycerol (dihexadec-9-enoyl, n-C16:1) [cytosol]

2. (R)-Propane-1,2-diol facilitated transport (periplasm)
   (R)-Propane-1,2-diol [periplasm] <-> (R)-Propane-1,2-diol [cytosol]

3. 2-Acyl-sn-glycero-3-phosphoethanolamine (n-C12:0) transporter via facilitated diffusion (periplasm)
   2-Acyl-sn-glycero-3-phosphoethanolamine (n-C12:0) [periplasm] -> 2-Acyl-sn-glycero-3-phosphoethanolamine (n-C12:0) [cytosol]

4. 2-Acyl-sn-glycero-3-phosphoethanolamine (n-C14:0) transporter via facilitated diffusion (periplasm)
   2-Acyl-sn-glycero-3-phosphoethanolamine (n-C14:0) [periplasm] -> 2-Acyl-sn-glycero-3-phosphoethanolamine (n-C14:0) [cytosol]

5. 2-Acyl-sn-glycero-3-phosphoethanolamine (n-C14:1) transporter via facilitated diffusion (periplasm)
   2-Acyl-sn-glycero-3-phosphoethanolamine (n-C14:1) [periplasm] -> 2-Acyl-sn-glycero-3-phosphoethanolamine (n-C14:1) [cytosol]

6. 2-Acyl-sn-glycero-3-phosphoethanolamine (n-C16:0) transporter via facilitated diffusion (periplasm)
   2-Acyl-sn-glycero-3-phosphoethanolamine (n-C16:0) [periplasm] -> 2-Acyl-sn-glycero-3-phosphoethanolamine (n-C16:0) [cytosol]

7. 2-Acyl-sn-glycero-3-phosphoethanolamine (n-C16:1) transporter via facilitated diffusion (periplasm)
   2-Acyl-sn-glycero-3-phosphoethanolamine (n-C16:1) [periplasm] -> 2-Acyl-sn-glycero-3-phosphoethanolamine (n-C16:1) [cytosol]

8. 2-Acyl-sn-glycero-3-phosphoethanolamine (n-C18:0) transporter via facilitated diffusion (periplasm)
   2-Acyl-sn-glycero-3-phosphoethanolamine (n-C18:0) [periplasm] -> 2-Acyl-sn-glycero-3-phosphoethanolamine (n-C18:0) [cytosol]

9. 2-Acyl-sn-glycero-3-phosphoethanolamine (n-C18:1) transporter via facilitated diffusion (periplasm)
   2-Acyl-sn-glycero-3-phosphoethanolamine (n-C18:1) [periplasm] -> 2-Acyl-sn-glycero-3-phosphoethanolamine (n-C18:1) [cytosol]

10. 2-Acyl-sn-glycero-3-phosphoglycerol (n-C12:0) transporter via facilitated diffusion (periplasm)
   2-Acyl-sn-glycero-3-phosphoglycerol (n-C12:0) [periplasm] -> 2-Acyl-sn-glycero-3-phosphoglycerol (n-C12:0) [cytosol]

11. 2-Acyl-sn-glycero-3-phosphoglycerol (n-C14:0) transporter via facilitated diffusion (periplasm)
   2-Acyl-sn-glycero-3-phosphoglycerol (n-C14:0) [periplasm] -> 2-Acyl-sn-glycero-3-phosphoglycerol (n-C14:0) [cytosol]

12. 2-Acyl-sn-glycero-3-phosphoglycerol (n-C14:1) transporter via facilitated diffusion (periplasm)
   2-Acyl-sn-glycero-3-phosphoglycerol (n-C14:1) [periplasm] -> 2-Acyl-sn-glycero-3-phosphoglycerol (n-C14:1) [cytosol]

13. 2-Acyl-sn-glycero-3-phosphoglycerol (n-C16:0) transporter via facilitated diffusion (periplasm)
   2-Acyl-sn-glycero-3-phosphoglycerol (n-C16:0) [periplasm] -> 2-Acyl-sn-glycero-3-phosphoglycerol (n-C16:0) [cytosol]

14. 2-Acyl-sn-glycero-3-phosphoglycerol (n-C16:1) transporter via facilitated diffusion (periplasm)
   2-Acyl-sn-glycero-3-phosphoglycerol (n-C16:1) [periplasm] -> 2-Acyl-sn-glycero-3-phosphoglycerol (n-C16:1) [cytosol]

15. 2-Acyl-sn-glycero-3-phosphoglycerol (n-C18:0) transporter via facilitated diffusion (periplasm)
   2-Acyl-sn-glycero-3-phosphoglycerol (n-C18:0) [periplasm] -> 2-Acyl-sn-glycero-3-phosphoglycerol (n-C18:0) [cytosol]

16. 2-Acyl-sn-glycero-3-phosphoglycerol (n-C18:1) transporter via facilitated diffusion (periplasm)
   2-Acyl-sn-glycero-3-phosphoglycerol (n-C18:1) [periplasm] -> 2-Acyl-sn-glycero-3-phosphoglycerol (n-C18:1) [cytosol]

17. 3,4DHBZ1t LPAREN pp RPAREN
   H+ [periplasm] + 3,4-Dihydroxybenzoate [periplasm] <-> H+ [cytosol] + 3,4-Dihydroxybenzoate [cytosol]
   Genes: WP_036135087.1

18. 4 hydroxyphenylacetate transport in via proton symport periplasm
   H+ [periplasm] + 4-Hydroxyphenylacetate [periplasm] -> H+ [cytosol] + 4-Hydroxyphenylacetate [cytosol]
   Genes: WP_036135313.1

19. Adenosine transport in via proton symport (periplasm)
   Adenosine [periplasm] + H+ [periplasm] <-> Adenosine [cytosol] + H+ [cytosol]
   Genes: WP_027079186.1

20. L-arginine transport via ABC system (periplasm), EC 3.6.3.21
   ATP [cytosol] + H2O [cytosol] + L-Arginine [periplasm] -> ADP [cytosol] + L-Arginine [cytosol] + H+ [cytosol] + Phosphate [cytosol]
   Genes: WP_036134997.1 and WP_084499589.1

21. Arginine/agmatine antiport (periplasm)
   Agmatine [cytosol] + L-Arginine [periplasm] <-> L-Arginine [cytosol] + Agmatine [periplasm]
   Genes: WP_051176215.1

22. L-aspartate transport in via proton symport (periplasm)
   L-Aspartate [periplasm] + H+ [periplasm] -> L-Aspartate [cytosol] + H+ [cytosol]
   Genes: WP_051175946.1

23. Butyrate transport via proton symport, reversible (periplasm)
   Butyrate (n-C4:0) [periplasm] + H+ [periplasm] <-> Butyrate (n-C4:0) [cytosol] + H+ [cytosol]
   Genes: WP_084499691.1

24. L-Cysteinylglycine (Cys-Gly) transport via ABC system (periplasm)
   ATP [cytosol] + H2O [cytosol] + Cys-Gly [periplasm] -> ADP [cytosol] + Cys-Gly [cytosol] + H+ [cytosol] + Phosphate [cytosol]

25. CO2 transporter via diffusion (periplasm)
   CO2 [periplasm] <-> CO2 [cytosol]
   Genes: none (spontaneous)

26. Copper transport via ABC system (periplasm), EC 3.6.3.4
   ATP [cytosol] + H2O [cytosol] + Cu2+ [periplasm] -> ADP [cytosol] + Cu2+ [cytosol] + H+ [cytosol] + Phosphate [cytosol]
   Genes: WP_027080426.1

27. Cytidine transport in via proton symport (periplasm)
   Cytidine [periplasm] + H+ [periplasm] <-> Cytidine [cytosol] + H+ [cytosol]
   Genes: WP_027079186.1

28. Deoxyadenosine transport in via proton symport (periplasm)
   Deoxyadenosine [periplasm] + H+ [periplasm] -> Deoxyadenosine [cytosol] + H+ [cytosol]
   Genes: WP_027079186.1

29. Deoxycytidine transport in via proton symport (periplasm)
   Deoxycytidine [periplasm] + H+ [periplasm] -> Deoxycytidine [cytosol] + H+ [cytosol]
   Genes: WP_027079186.1

30. Deoxyguanosine transport in via proton symport (periplasm)
   Deoxyguanosine [periplasm] + H+ [periplasm] -> Deoxyguanosine [cytosol] + H+ [cytosol]
   Genes: WP_027079186.1

31. Deoxyinosine transport in via proton symport (periplasm)
   Deoxyinosine [periplasm] + H+ [periplasm] -> Deoxyinosine [cytosol] + H+ [cytosol]
   Genes: WP_027079186.1

32. Deoxyuridine transport in via proton symport (periplasm)
   Deoxyuridine [periplasm] + H+ [periplasm] -> Deoxyuridine [cytosol] + H+ [cytosol]
   Genes: WP_027079186.1

33. Fatty-acid--CoA ligase (isobutanoate transport via vectoral Co-A coupling)
   ATP [cytosol] + CoA [cytosol] + H+ [periplasm] + Isobutyrate [periplasm] -> AMP [cytosol] + H+ [cytosol] + Diphosphate [cytosol] + Isobutyryl-CoA [cytosol]
   Genes: WP_027081256.1

34. Fatty-acid--CoA ligase (butanoate transport via vectoral Co-A coupling)
   ATP [cytosol] + CoA [cytosol] + Butyrate (n-C4:0) [periplasm] + H+ [periplasm] -> AMP [cytosol] + Butanoyl-CoA [cytosol] + H+ [cytosol] + Diphosphate [cytosol]
   Genes: WP_027081256.1

35. Fatty-acid--CoA ligase (isovalerate transport via vectoral Co-A coupling)
   ATP [cytosol] + CoA [cytosol] + H+ [periplasm] + 3-Methylbutanoic acid [periplasm] -> AMP [cytosol] + H+ [cytosol] + Diphosphate [cytosol] + Isovaleryl-CoA [cytosol]
   Genes: WP_027081256.1

36. Iron (II) transport via ABC system (GTP) (periplasm)
   GTP [cytosol] + H2O [cytosol] + Fe2+ [periplasm] -> Fe2+ [cytosol] + GDP [cytosol] + H+ [cytosol] + Phosphate [cytosol]
   Genes: WP_027080472.1

37. Iron (III) transport via ABC system (GTP) (periplasm)
   GTP [cytosol] + H2O [cytosol] + Fe3+ [periplasm] -> Fe3+ [cytosol] + GDP [cytosol] + H+ [cytosol] + Phosphate [cytosol]
   Genes: WP_027080472.1

38. Enterochelin transport (secretion)
   Enterochelin [cytosol] + H+ [periplasm] -> H+ [cytosol] + Enterochelin [periplasm]
   Genes: WP_027080227.1

39. L-glutamate transport via proton symport, reversible (periplasm)
   L-Glutamate [periplasm] + H+ [periplasm] <-> L-Glutamate [cytosol] + H+ [cytosol]
   Genes: WP_051175946.1

40. Glycerol-3-phosphate : phosphate antiporter (periplasm)
   Phosphate [cytosol] + Glycerol 3-phosphate [periplasm] -> Glycerol 3-phosphate [cytosol] + Phosphate [periplasm]
   Genes: WP_027080728.1

41. Glycolate transport via proton symport, reversible (periplasm)
   Glycolate [periplasm] + H+ [periplasm] <-> Glycolate [cytosol] + H+ [cytosol]

42. Glycerol transport via channel (periplasm)
   Glycerol [cytosol] <-> Glycerol [periplasm]
   Genes: none (spontaneous)

43. Guanosine transport in via proton symport (periplasm)
   Guanosine [periplasm] + H+ [periplasm] -> Guanosine [cytosol] + H+ [cytosol]
   Genes: WP_027079186.1

44. Glutathione export via ABC system (cytoplasm to periplasm)
   ATP [cytosol] + Reduced glutathione [cytosol] + H2O [cytosol] -> ADP [cytosol] + H+ [cytosol] + Phosphate [cytosol] + Reduced glutathione [periplasm]

45. H2O transport via diffusion (periplasm)
   H2O [periplasm] <-> H2O [cytosol]
   Genes: WP_027080117.1 (can also be spontaneous)

46. Hexanoate transport via proton symport, reversible (periplasm)
   H+ [periplasm] + Hexanoate (n-C6:0) [periplasm] <-> H+ [cytosol] + Hexanoate (n-C6:0) [cytosol]
   Genes: WP_084499691.1

47. L-histidine transport via ABC system (periplasm), EC 3.6.3.21
   ATP [cytosol] + H2O [cytosol] + L-Histidine [periplasm] -> ADP [cytosol] + H+ [cytosol] + L-Histidine [cytosol] + Phosphate [cytosol]
   Genes: WP_036134997.1 and WP_084499589.1

48. Inosine transport in via proton symport (periplasm)
   H+ [periplasm] + Inosine [periplasm] <-> H+ [cytosol] + Inosine [cytosol]
   Genes: WP_027079186.1

49. KDO(2)-lipid IV A transport via ABC system (periplasm)
   ATP [cytosol] + H2O [cytosol] + KDO(2)-lipid IV(A) [cytosol] -> ADP [cytosol] + H+ [cytosol] + Phosphate [cytosol] + KDO(2)-lipid IV(A) [periplasm]
   Genes: WP_051176282.1 or WP_084499816.1

50. Phosphatidate transport via ABC system (n-C12:0, periplasm)
   ATP [cytosol] + H2O [cytosol] + 1,2-didodecanoyl-sn-glycerol 3-phosphate [cytosol] -> ADP [cytosol] + H+ [cytosol] + Phosphate [cytosol] + 1,2-didodecanoyl-sn-glycerol 3-phosphate [periplasm]
   Genes: WP_051176282.1 or WP_084499816.1

51. Phosphatidate transport via ABC system (n-C14:0, periplasm)
   ATP [cytosol] + H2O [cytosol] + 1,2-ditetradecanoyl-sn-glycerol 3-phosphate [cytosol] -> ADP [cytosol] + H+ [cytosol] + Phosphate [cytosol] + 1,2-ditetradecanoyl-sn-glycerol 3-phosphate [periplasm]
   Genes: WP_051176282.1 or WP_084499816.1

52. Phosphatidate transport via ABC system (n-C14:1, periplasm)
   ATP [cytosol] + H2O [cytosol] + 1,2-ditetradec-7-enoyl-sn-glycerol 3-phosphate [cytosol] -> ADP [cytosol] + H+ [cytosol] + Phosphate [cytosol] + 1,2-ditetradec-7-enoyl-sn-glycerol 3-phosphate [periplasm]
   Genes: WP_051176282.1 or WP_084499816.1

53. Phosphatidate transport via ABC system (n-C16:0, periplasm)
   ATP [cytosol] + H2O [cytosol] + 1,2-dihexadecanoyl-sn-glycerol 3-phosphate [cytosol] -> ADP [cytosol] + H+ [cytosol] + Phosphate [cytosol] + 1,2-dihexadecanoyl-sn-glycerol 3-phosphate [periplasm]
   Genes: WP_051176282.1 or WP_084499816.1

54. Phosphatidate transport via ABC system (n-C16:1, periplasm)
   ATP [cytosol] + H2O [cytosol] + 1,2-dihexadec-9-enoyl-sn-glycerol 3-phosphate [cytosol] -> ADP [cytosol] + H+ [cytosol] + Phosphate [cytosol] + 1,2-dihexadec-9-enoyl-sn-glycerol 3-phosphate [periplasm]
   Genes: WP_051176282.1 or WP_084499816.1

55. Phosphatidate transport via ABC system (n-C18:0, periplasm)
   ATP [cytosol] + H2O [cytosol] + 1,2-dioctadecanoyl-sn-glycerol 3-phosphate [cytosol] -> ADP [cytosol] + H+ [cytosol] + Phosphate [cytosol] + 1,2-dioctadecanoyl-sn-glycerol 3-phosphate [periplasm]
   Genes: WP_051176282.1 or WP_084499816.1

56. Phosphatidate transport via ABC system (n-C18:1, periplasm)
   ATP [cytosol] + H2O [cytosol] + 1,2-dioctadec-11-enoyl-sn-glycerol 3-phosphate [cytosol] -> ADP [cytosol] + H+ [cytosol] + Phosphate [cytosol] + 1,2-dioctadec-11-enoyl-sn-glycerol 3-phosphate [periplasm]
   Genes: WP_051176282.1 or WP_084499816.1

57. Phosphatidylethanolamine transport via ABC system (n-C12:0, periplasm)
   ATP [cytosol] + H2O [cytosol] + Phosphatidylethanolamine (didodecanoyl, n-C12:0) [cytosol] -> ADP [cytosol] + H+ [cytosol] + Phosphate [cytosol] + Phosphatidylethanolamine (didodecanoyl, n-C12:0) [periplasm]
   Genes: WP_051176282.1 or WP_084499816.1

58. Phosphatidylethanolamine transport via ABC system (n-C14:0, periplasm)
   ATP [cytosol] + H2O [cytosol] + Phosphatidylethanolamine (ditetradecanoyl, n-C14:0) [cytosol] -> ADP [cytosol] + H+ [cytosol] + Phosphate [cytosol] + Phosphatidylethanolamine (ditetradecanoyl, n-C14:0) [periplasm]
   Genes: WP_051176282.1 or WP_084499816.1

59. Phosphatidylethanolamine transport via ABC system (n-C14:1, periplasm)
   ATP [cytosol] + H2O [cytosol] + Phosphatidylethanolamine (ditetradec-7-enoyl, n-C14:1) [cytosol] -> ADP [cytosol] + H+ [cytosol] + Phosphate [cytosol] + Phosphatidylethanolamine (ditetradec-7-enoyl, n-C14:1) [periplasm]
   Genes: WP_051176282.1 or WP_084499816.1

60. Phosphatidylethanolamine transport via ABC system (n-C16:0, periplasm)
   ATP [cytosol] + H2O [cytosol] + Phosphatidylethanolamine (dihexadecanoyl, n-C16:0) [cytosol] -> ADP [cytosol] + H+ [cytosol] + Phosphate [cytosol] + Phosphatidylethanolamine (dihexadecanoyl, n-C16:0) [periplasm]
   Genes: WP_051176282.1 or WP_084499816.1

61. Phosphatidylethanolamine transport via ABC system (n-C16:1, periplasm)
   ATP [cytosol] + H2O [cytosol] + Phosphatidylethanolamine (dihexadec-9enoyl, n-C16:1) [cytosol] -> ADP [cytosol] + H+ [cytosol] + Phosphate [cytosol] + Phosphatidylethanolamine (dihexadec-9enoyl, n-C16:1) [periplasm]
   Genes: WP_051176282.1 or WP_084499816.1

62. Phosphatidylethanolamine transport via ABC system (n-C18:0, periplasm)
   ATP [cytosol] + H2O [cytosol] + Phosphatidylethanolamine (dioctadecanoyl, n-C18:0) [cytosol] -> ADP [cytosol] + H+ [cytosol] + Phosphate [cytosol] + Phosphatidylethanolamine (dioctadecanoyl, n-C18:0) [periplasm]
   Genes: WP_051176282.1 or WP_084499816.1

63. Phosphatidylethanolamine transport via ABC system (n-C18:1, periplasm)
   ATP [cytosol] + H2O [cytosol] + Phosphatidylethanolamine (dioctadec-11-enoyl, n-C18:1) [cytosol] -> ADP [cytosol] + H+ [cytosol] + Phosphate [cytosol] + Phosphatidylethanolamine (dioctadec-11-enoyl, n-C18:1) [periplasm]
   Genes: WP_051176282.1 or WP_084499816.1

64. Phosphatidylglycerol transport via ABC system (n-C12:0, periplasm)
   ATP [cytosol] + H2O [cytosol] + Phosphatidylglycerol (didodecanoyl, n-C12:0) [cytosol] -> ADP [cytosol] + H+ [cytosol] + Phosphate [cytosol] + Phosphatidylglycerol (didodecanoyl, n-C12:0) [periplasm]
   Genes: WP_051176282.1 or WP_084499816.1

65. Phosphatidylglycerol transport via ABC system (n-C14:0, periplasm)
   ATP [cytosol] + H2O [cytosol] + Phosphatidylglycerol (ditetradecanoyl, n-C14:0) [cytosol] -> ADP [cytosol] + H+ [cytosol] + Phosphate [cytosol] + Phosphatidylglycerol (ditetradecanoyl, n-C14:0) [periplasm]
   Genes: WP_051176282.1 or WP_084499816.1

66. Phosphatidylglycerol transport via ABC system (n-C14:1, periplasm)
   ATP [cytosol] + H2O [cytosol] + Phosphatidylglycerol (ditetradec-7-enoyl, n-C14:1) [cytosol] -> ADP [cytosol] + H+ [cytosol] + Phosphate [cytosol] + Phosphatidylglycerol (ditetradec-7-enoyl, n-C14:1) [periplasm]
   Genes: WP_051176282.1 or WP_084499816.1

67. Phosphatidylglycerol transport via ABC system (n-C16:0, periplasm)
   ATP [cytosol] + H2O [cytosol] + Phosphatidylglycerol (dihexadecanoyl, n-C16:0) [cytosol] -> ADP [cytosol] + H+ [cytosol] + Phosphate [cytosol] + Phosphatidylglycerol (dihexadecanoyl, n-C16:0) [periplasm]
   Genes: WP_051176282.1 or WP_084499816.1

68. Phosphatidylglycerol transport via ABC system (n-C16:1, periplasm)
   ATP [cytosol] + H2O [cytosol] + Phosphatidylglycerol (dihexadec-9-enoyl, n-C16:1) [cytosol] -> ADP [cytosol] + H+ [cytosol] + Phosphate [cytosol] + Phosphatidylglycerol (dihexadec-9-enoyl, n-C16:1) [periplasm]
   Genes: WP_051176282.1 or WP_084499816.1

69. Phosphatidylglycerol transport via ABC system (n-C18:0, periplasm)
   ATP [cytosol] + H2O [cytosol] + Phosphatidylglycerol (dioctadecanoyl, n-C18:0) [cytosol] -> ADP [cytosol] + H+ [cytosol] + Phosphate [cytosol] + Phosphatidylglycerol (dioctadecanoyl, n-C18:0) [periplasm]
   Genes: WP_051176282.1 or WP_084499816.1

70. Phosphatidylglycerol transport via ABC system (n-C18:1, periplasm)
   ATP [cytosol] + H2O [cytosol] + Phosphatidylglycerol (dioctadec-11-enoyl, n-C18:1) [cytosol] -> ADP [cytosol] + H+ [cytosol] + Phosphate [cytosol] + Phosphatidylglycerol (dioctadec-11-enoyl, n-C18:1) [periplasm]
   Genes: WP_051176282.1 or WP_084499816.1

71. Phosphatidylglycerophosphate transport via ABC system (n-C12:0, periplasm)
   ATP [cytosol] + H2O [cytosol] + Phosphatidylglycerophosphate (didodecanoyl, n-C12:0) [cytosol] -> ADP [cytosol] + H+ [cytosol] + Phosphate [cytosol] + Phosphatidylglycerophosphate (didodecanoyl, n-C12:0) [periplasm]
   Genes: WP_051176282.1 or WP_084499816.1

72. Phosphatidylglycerophosphate transport via ABC system (n-C14:0, periplasm)
   ATP [cytosol] + H2O [cytosol] + Phosphatidylglycerophosphate (ditetradecanoyl, n-C14:0) [cytosol] -> ADP [cytosol] + H+ [cytosol] + Phosphate [cytosol] + Phosphatidylglycerophosphate (ditetradecanoyl, n-C14:0) [periplasm]
   Genes: WP_051176282.1 or WP_084499816.1

73. Phosphatidylglycerophosphate transport via ABC system (n-C14:1, periplasm)
   ATP [cytosol] + H2O [cytosol] + Phosphatidylglycerophosphate (ditetradec-7-enoyl, n-C14:1) [cytosol] -> ADP [cytosol] + H+ [cytosol] + Phosphate [cytosol] + Phosphatidylglycerophosphate (ditetradec-7-enoyl, n-C14:1) [periplasm]
   Genes: WP_051176282.1 or WP_084499816.1

74. Phosphatidylglycerophosphate transport via ABC system (n-C16:0, periplasm)
   ATP [cytosol] + H2O [cytosol] + Phosphatidylglycerophosphate (dihexadecanoyl, n-C16:0) [cytosol] -> ADP [cytosol] + H+ [cytosol] + Phosphate [cytosol] + Phosphatidylglycerophosphate (dihexadecanoyl, n-C16:0) [periplasm]
   Genes: WP_051176282.1 or WP_084499816.1

75. Phosphatidylglycerophosphate transport via ABC system (n-C16:1, periplasm)
   ATP [cytosol] + H2O [cytosol] + Phosphatidylglycerophosphate (dihexadec-9-enoyl, n-C16:1) [cytosol] -> ADP [cytosol] + H+ [cytosol] + Phosphate [cytosol] + Phosphatidylglycerophosphate (dihexadec-9-enoyl, n-C16:1) [periplasm]
   Genes: WP_051176282.1 or WP_084499816.1

76. Phosphatidylglycerophosphate transport via ABC system (n-C18:0, periplasm)
   ATP [cytosol] + H2O [cytosol] + Phosphatidylglycerophosphate (dioctadecanoyl, n-C18:0) [cytosol] -> ADP [cytosol] + H+ [cytosol] + Phosphate [cytosol] + Phosphatidylglycerophosphate (dioctadecanoyl, n-C18:0) [periplasm]
   Genes: WP_051176282.1 or WP_084499816.1

77. Phosphatidylglycerophosphate transport via ABC system (n-C18:1, periplasm)
   ATP [cytosol] + H2O [cytosol] + Phosphatidylglycerophosphate (dioctadec-11-enoyl, n-C18:1) [cytosol] -> ADP [cytosol] + H+ [cytosol] + Phosphate [cytosol] + Phosphatidylglycerophosphate (dioctadec-11-enoyl, n-C18:1) [periplasm]
   Genes: WP_051176282.1 or WP_084499816.1

78. Inorganic diphosphatase (one proton translocation) (periplasm), EC 3.6.1.1
   H2O [cytosol] + Diphosphate [cytosol] -> 2 Phosphate [cytosol] + H+ [periplasm]
   Genes: WP_027079072.1

79. Propanal transport via channel (periplasm)
   Propanal [cytosol] <-> Propanal [periplasm]

80. Na+/Propionate symporter (periplasm)
   Sodium [periplasm] + Propionate (n-C3:0) [periplasm] -> Sodium [cytosol] + Propionate (n-C3:0) [cytosol]
   Genes: WP_027080475.1

81. Na+/Proline-L symporter (periplasm)
   Sodium [periplasm] + L-Proline [periplasm] -> Sodium [cytosol] + L-Proline [cytosol]
   Genes: WP_027080475.1

82. D-ribose transport via ABC system (periplasm), EC 3.6.3.17
   ATP [cytosol] + H2O [cytosol] + D-Ribose [periplasm] -> ADP [cytosol] + H+ [cytosol] + Phosphate [cytosol] + D-Ribose [cytosol]
   Genes: WP_084499738.1

83. Salmochelin S4 transport via ABC system periplasm
   ATP [cytosol] + H2O [cytosol] + Salmochelin-S4 [cytosol] -> ADP [cytosol] + H+ [cytosol] + Phosphate [cytosol] + Salmochelin-S4 [periplasm]

84. Spermidine transport out via proton antiport (periplasm)
   Spermidine [cytosol] + H+ [periplasm] -> H+ [cytosol] + Spermidine [periplasm]
   Genes: WP_027080920.1

85. D Tartrate facilitated transport periplasm
   D-tartrate [periplasm] <-> D-tartrate [cytosol]

86. Thymidine transport in via proton symport (periplasm)
   H+ [periplasm] + Thymidine [periplasm] <-> H+ [cytosol] + Thymidine [cytosol]
   Genes: WP_027079186.1

87. L-threonine transport via ABC system (periplasm)
   ATP [cytosol] + H2O [cytosol] + L-Threonine [periplasm] -> ADP [cytosol] + H+ [cytosol] + Phosphate [cytosol] + L-Threonine [cytosol]

88. L-threonine reversible transport via proton symport (periplasm)
   H+ [periplasm] + L-Threonine [periplasm] <-> H+ [cytosol] + L-Threonine [cytosol]

89. UHBZ1t LPAREN pp RPAREN
   H+ [periplasm] + 4-Hydroxybenzoate [periplasm] <-> 4-Hydroxybenzoate [cytosol] + H+ [cytosol]
   Genes: WP_036135087.1

90. Uridine transport in via proton symport (periplasm)
   H+ [periplasm] + Uridine [periplasm] <-> H+ [cytosol] + Uridine [cytosol]
   Genes: WP_027079186.1

91. Xanthosine transport via proton symport (periplasm)
   H+ [periplasm] + Xanthosine [periplasm] <-> H+ [cytosol] + Xanthosine [cytosol]
   Genes: WP_027079186.1

92. L-arabinose transport via proton symport (periplasm)
   L-Arabinose [periplasm] + H+ [periplasm] <-> L-Arabinose [cytosol] + H+ [cytosol]

93. L-arabinose transport via proton antiport (periplasm)
   L-Arabinose [cytosol] + H+ [periplasm] -> H+ [cytosol] + L-Arabinose [periplasm]
   Genes: WP_051176112.1

94. Arsenate reversible transport via symport (periplasm)
   H+ [periplasm] + Arsenate [periplasm] <-> Arsenate [cytosol] + H+ [cytosol]
   Genes: WP_027081461.1

95. Arsenate transporter via sodium antiport (periplasm)
   Arsenate [cytosol] + Sodium [periplasm] -> Sodium [cytosol] + Arsenate [periplasm]
   Genes: WP_051176253.1

96. L-cysteine uptake via ABC system (periplasm), EC 3.6.3.21
   ATP [cytosol] + H2O [cytosol] + L-Cysteine [periplasm] -> ADP [cytosol] + L-Cysteine [cytosol] + H+ [cytosol] + Phosphate [cytosol]

97. L-cysteine export via facilitated transport
   L-Cysteine [cytosol] -> L-Cysteine [periplasm]
   Genes: WP_027080938.1

98. D-arabinose transport via proton symport (periplasm)
   H+ [periplasm] + D Arabinose [periplasm] -> H+ [cytosol] + D Arabinose [cytosol]
   Genes: WP_027080874.1

99. D-arabinose transport via proton antiport (periplasm)
   H+ [periplasm] + D Arabinose [cytosol] -> H+ [cytosol] + D Arabinose [periplasm]
   Genes: WP_051176170.1

100. Indole transport via proton symport, irreversible (periplasm)
   H+ [cytosol] + Indole [cytosol] -> H+ [periplasm] + Indole [periplasm]
   Genes: WP_027079004.1 or (WP_027079004.1 and WP_027079005.1) or (WP_027079004.1 and WP_027079005.1 and WP_027079057.1)

101. Indole transport via proton symport, reversible (periplasm)
   H+ [periplasm] + Indole [periplasm] <-> H+ [cytosol] + Indole [cytosol]

102. Lactose transport via proton aniport (periplasm)
   Lactose [cytosol] + H+ [periplasm] -> H+ [cytosol] + Lactose [periplasm]
   Genes: WP_051176112.1

103. Lactose transport via proton symport (periplasm)
   H+ [periplasm] + Lactose [periplasm] <-> H+ [cytosol] + Lactose [cytosol]

104. L-lysine transport via ABC system (periplasm), EC 3.6.3.21
   ATP [cytosol] + H2O [cytosol] + L-Lysine [periplasm] -> ADP [cytosol] + H+ [cytosol] + L-Lysine [cytosol] + Phosphate [cytosol]
   Genes: WP_036134997.1 and WP_084499589.1

105. L-lysine transport out via proton antiport (cytoplasm to periplasm)
   L-Lysine [cytosol] + H+ [periplasm] -> H+ [cytosol] + L-Lysine [periplasm]
   Genes: WP_084499622.1

106. Melibiose transport in via symport (periplasm)
   H+ [periplasm] + Melibiose [periplasm] -> H+ [cytosol] + Melibiose [cytosol]

107. Melibiose transport in via antiport (periplasm)
   Melibiose [cytosol] + H+ [periplasm] -> H+ [cytosol] + Melibiose [periplasm]
   Genes: WP_051176112.1

Subsystem: Transport, Inner Membrane